Pathway: alpha-Linolenic acid metabolism - Kurthia zopfii
KEGG pathway kzo00592
Organism: Kurthia zopfii (Prokaryotes > Bacteria > Bacilli > Kurthia)
The steps and any description are KEGG's general ones. This genome's genes are matched to them by orthology.
Class: Metabolism > Lipid metabolism

Reactions:
- 3-Oxo-OPC8-CoA => OPC6-CoA. OPC6-CoA + Acetyl-CoA <=> CoA + 3-Oxo-OPC8-CoA (R07891, EC 2.3.1.16). Catalysed by acetyl-CoA acyltransferase: fadA (NCTC404_01594).
- 3-Oxo-OPC6-CoA => OPC4-CoA. OPC4-CoA + Acetyl-CoA <=> CoA + 3-Oxo-OPC6-CoA (R07895, EC 2.3.1.16). Catalysed by acetyl-CoA acyltransferase: fadA.
- 3-Oxo-OPC4-CoA => (+)-7-Isojasmonic acid CoA. (+)-7-Isojasmonic acid CoA + Acetyl-CoA <=> CoA + 3-Oxo-OPC4-CoA (R07899, EC 2.3.1.16). Catalysed by acetyl-CoA acyltransferase: fadA.
